Caprolactam degradation in Brugia malayi
Subsystem of Path2Models BMID000000141115, a genome-scale metabolic model of Brugia malayi. It holds 2 reactions and 4 genes.
The model assigns no subsystems; reactions are grouped by the KEGG pathway of their KEGG reaction, so a group may be only a fragment of its pathway. Arrows are two-way because the pipeline did not curate directions.

1. (3S)-3-hydroxyacyl-CoA hydro-lyase (MNXR60329_i), EC 4.2.1.17
   H2O + 2,3-didehydroadipoyl-CoA <=> 3-hydroxyadipyl-CoA  (intracellular)
   Genes: Bm5593 [Bm1_30520] or Bm2467 [Bm1_51120]

2. (S)-3-hydroxyacyl-CoA:NAD+ oxidoreductase (MNXR60328_i), EC 1.1.1.157, 1.1.1.35
   H(+) + NADH(2-) + 3-oxoadipyl-CoA(5-) <=> 3-hydroxyadipyl-CoA + NAD(+)  (intracellular)
   Genes: Bm1 [Bm1_14640] or Bm1730 [Bm1_21570]